Organism: Arabidopsis thaliana
Source: MapMan bin assignment (MapMan store resource 532)

Assembly GTPase (2):
AT1G08410, AT2G27200

Factor (2):
- AT4G31420 (Zinc finger protein 622)
- FZF (Zinc finger protein 622)

Factor (1):
AT5G06360

Regulatory GTPase (1):
- AT3G22980 (Ribosomal protein S5/Elongation factor G/III/V family protein)

Factor (1):
- AT1G43860 (sequence-specific DNA binding transcription factor)

RRNA methyltransferase (2):
- OLI2 (S-adenosyl-L-methionine-dependent methyltransferases superfamily protein)
- AT4G26600 (S-adenosyl-L-methionine-dependent methyltransferases superfamily protein)

Factor (1):
AT1G63980

Assembly factor (2):
eIF6B, eIF6A

MapMan bin: Protein biosynthesis > ribosome biogenesis > large ribosomal subunit (LSU) > LSU processome > 60S ribosomal subunit cytoplasmic maturation
Identifier: 17.1.2.2.3
Parent bin: Protein biosynthesis > ribosome biogenesis > large ribosomal subunit (LSU) > LSU processome
Child terms with annotated genes: Protein biosynthesis > ribosome biogenesis > large ribosomal subunit (LSU) > LSU processome > 60S ribosomal subunit cytoplasmic maturation > ribosome assembly GTPase (LSG1) (2); Protein biosynthesis > ribosome biogenesis > large ribosomal subunit (LSU) > LSU processome > 60S ribosomal subunit cytoplasmic maturation > maturation factor (REIL) (2); Protein biosynthesis > ribosome biogenesis > large ribosomal subunit (LSU) > LSU processome > 60S ribosomal subunit cytoplasmic maturation > maturation factor (NSA2) (1); Protein biosynthesis > ribosome biogenesis > large ribosomal subunit (LSU) > LSU processome > 60S ribosomal subunit cytoplasmic maturation > regulatory GTPase (EFL1) (1); Protein biosynthesis > ribosome biogenesis > large ribosomal subunit (LSU) > LSU processome > 60S ribosomal subunit cytoplasmic maturation > maturation factor (Sdo1) (1); Protein biosynthesis > ribosome biogenesis > large ribosomal subunit (LSU) > LSU processome > 60S ribosomal subunit cytoplasmic maturation > rRNA methyltransferase (NOP2) (2); Protein biosynthesis > ribosome biogenesis > large ribosomal subunit (LSU) > LSU processome > 60S ribosomal subunit cytoplasmic maturation > maturation factor (GDP1) (1); Protein biosynthesis > ribosome biogenesis > large ribosomal subunit (LSU) > LSU processome > 60S ribosomal subunit cytoplasmic maturation > ribosome assembly factor (eIF6) (2)
